L-glutamate degradation via mesaconate pathway in Natrialba aegyptia DSM 13077

Class: Amino-acid degradation. Proteins placed by automatic annotation (unreviewed entries).

Sub-pathway: acetate and pyruvate from L-glutamate
Step 1 of 4: methylaspartate mutase (EC 5.4.99.1). Genes: glmE (C480_02037, M0BHZ3), glmS (C480_02042, M0BIG1)
  (2S,3S)-3-methyl-L-aspartate = L-glutamate [RHEA:12857]
Step 2 of 4: methylaspartate ammonia-lyase (EC 4.3.1.2). Genes: C480_02032 (M0BGR3)
  (2S,3S)-3-methyl-L-aspartate = mesaconate + NH4(+) [RHEA:12829]
